Membrane Lipid Metabolism in Aerococcus urinaehominis CCUG42038B
Subsystem of EMBL GEMs Aerococcus urinaehominis CCUG42038B, a genome-scale metabolic model of Aerococcus urinaehominis CCUG42038B. It holds 18 reactions and 5 genes.
The model file names no subsystems; reactions are grouped by the subsystem or pathway that their identifiers have in BiGG, VMH, KEGG or MetaCyc, so a group may be only a fragment of its pathway.

1. Acetyl-CoA C-acetyltransferase, EC 2.3.1.9
   2 Acetyl-CoA <=> Acetoacetyl-CoA + CoA  (cytosol)

2. Acetyl-CoA carboxylase, EC 6.4.1.2
   Acetyl-CoA + ATP + Bicarbonate => ADP + H+ + Malonyl-CoA + Phosphate  (cytosol)

3. Malonyl-CoA-ACP transacylase, EC 2.3.1.86
   Acyl carrier protein + Malonyl-CoA <=> CoA + Malonyl-[acyl-carrier protein]  (cytosol)
   Genes: WP_067977151.1 or (WP_067977151.1 and WP_067977905.1)

4. Beta-ketoacyl-ACP synthase, EC 2.3.1.86
   Acetyl-ACP + H+ + Malonyl-[acyl-carrier protein] => Acyl carrier protein + Acetoacetyl-ACP + CO2  (cytosol)
   Genes: WP_067977148.1 or WP_067977153.1

5. Acetyl-CoA ACP transacylase, EC 2.3.1.86
   Acyl carrier protein + Acetyl-CoA <=> Acetyl-ACP + CoA  (cytosol)
   Genes: WP_067977148.1 or (WP_067977148.1 and WP_067977905.1)

6. Beta-ketoacyl-ACP synthase (2), EC 2.3.1.180
   Acetyl-CoA + H+ + Malonyl-[acyl-carrier protein] => Acetoacetyl-ACP + CO2 + CoA  (cytosol)
   Genes: WP_067977148.1

7. Malonyl-ACP decarboxylase, EC 4.1.1.87
   H+ + Malonyl-[acyl-carrier protein] => Acetyl-ACP + CO2  (cytosol)
   Genes: WP_067977148.1 or WP_067977153.1

8. Acyl-CoA dehydrogenase (butanoyl-CoA), EC 1.3.99.3
   Butanoyl-CoA + FAD <=> Crotonoyl-CoA + FADH2  (cytosol)

9. 3-hydroxyacyl-CoA dehydratase (3-hydroxybutanoyl-CoA), EC 4.2.1.55
   (S)-3-Hydroxybutanoyl-CoA <=> Crotonoyl-CoA + H2O  (cytosol)

10. 3-hydroxyacyl-CoA dehydrogenase (acetoacetyl-CoA), EC 1.1.1.35
   (S)-3-Hydroxybutanoyl-CoA + NAD+ => Acetoacetyl-CoA + H+ + NADH  (cytosol)
   Genes: WP_067977188.1

11. 3-hydroxyacyl-CoA dehydrogenase (3-oxohexanoyl-CoA), EC 1.1.1.35
   3-Oxohexanoyl-CoA + H+ + NADH <=> (S)-3-Hydroxyhexanoyl-CoA + NAD+  (cytosol)

12. 3-hydroxyacyl-CoA dehydrogenase (3-oxohexanoyl-CoA), EC 1.1.1.35
   (S)-3-Hydroxyhexanoyl-CoA + NAD+ => 3-Oxohexanoyl-CoA + H+ + NADH  (cytosol)
   Genes: WP_067977188.1

13. 3-hydroxyacyl-CoA dehydrogenase (3-oxooctanoyl-CoA), EC 1.1.1.35
   3-Oxooctanoyl-CoA + H+ + NADH <=> (S)-3-Hydroxyoctanoyl-CoA + NAD+  (cytosol)

14. 3-hydroxyacyl-CoA dehydrogenase (3-oxooctanoyl-CoA), EC 1.1.1.35
   (S)-3-Hydroxyoctanoyl-CoA + NAD+ => 3-Oxooctanoyl-CoA + H+ + NADH  (cytosol)
   Genes: WP_067977188.1

15. 3-hydroxyacyl-CoA dehydrogenase (3-oxodecanoyl-CoA), EC 1.1.1.35
   3-Oxodecanoyl-CoA + H+ + NADH <=> (S)-3-Hydroxydecanoyl-CoA + NAD+  (cytosol)

16. 3-hydroxyacyl-CoA dehydrogenase (3-oxodecanoyl-CoA), EC 1.1.1.35
   (S)-3-Hydroxydecanoyl-CoA + NAD+ => 3-Oxodecanoyl-CoA + H+ + NADH  (cytosol)
   Genes: WP_067977188.1

17. 3-hydroxyacyl-CoA dehydrogenase (3-oxododecanoyl-CoA), EC 1.1.1.35
   3-Oxododecanoyl-CoA + H+ + NADH <=> (S)-3-Hydroxydodecanoyl-CoA + NAD+  (cytosol)

18. 3-hydroxyacyl-CoA dehydrogenase (3-oxododecanoyl-CoA), EC 1.1.1.35
   (S)-3-Hydroxydodecanoyl-CoA + NAD+ => 3-Oxododecanoyl-CoA + H+ + NADH  (cytosol)
   Genes: WP_067977188.1

Genes: WP_067977148.1, WP_067977905.1, WP_067977188.1, WP_067977153.1, WP_067977151.1